Pathway: TGF-beta signaling pathway - Neodiprion fabricii
KEGG pathway nfb04350
Organism: Neodiprion fabricii (Eukaryotes > Animals > Insects > Hymenoptera)
Derived from the reference map by orthology, which does not show that the pathway is active here.
Class: Environmental Information Processing > Signal transduction

## Interactions and regulation (reference wiring, genes placed by orthology)
- Key: -> activation, -| inhibition, => induced expression, =| repressed expression, --- binding, -+- dissociation, ..> indirect effect, -/- lost interaction, ... state change.
- 124179186 [BMP2] -> tkv/sax/124182590 [BMPR1B]
- tkv/sax/124182590 [BMPR1B] -> Mad (phosphorylation)
- tkv/sax/124182590 [BMPR1B] --- fra
- sog -| gbb/124179186 [BMP2]
- Mad -> Med
- 124178446 [NOG] -| gbb/124179186 [BMP2]
- rl -| Mad; Smox
- Smox -> Med
- l(2)k09913/124177125 [TMEM53] -| Mad
- babo -> Smox (phosphorylation)
- Dad -| Smox; Mad
- Dad --- Smurf
- Smurf -| babo
- the complex of Med + Smox -> the complex of Dp + 124182244 [E2F4_5] + 124182199 [RBL1]
- the complex of SkpA/124178278 [SKP1] + Cul1 + 124184195 [RBX1]/124184196 [RBX1] -| Smox
- the complex of HDAC1 + Sin3A -| Med
- 124174374 [TGIF1] -| Smox
- 124188070 [FST] -| daw
- daw -> put
- sax -> Smox (phosphorylation)
- Rho1 -> 124176135 [ROCK1]
- mts/Pp2A-29B -> S6k (dephosphorylation)

## Genes
- sog (124182373): dorsal-ventral patterning protein Sog [K04657]
- 124178446: noggin-2-like isoform X1 [K04658]
- 124188070: follistatin-A isoform X1 [K04661]
- 124179186: protein decapentaplegic-like [K21283]
- gbb (124176855): protein 60A [K16621]
- 124186638: thrombospondin type-1 domain-containing protein 4-like [K23377]
- 124186800: ADAMTS-like protein 4 isoform X1 [K23377]
- daw (124182400): inhibin beta [K04667]
- tkv (124179194): bone morphogenetic protein receptor type-1B-like [K13578; EC 2.7.11.30]
- 124182590: bone morphogenetic protein receptor type-1B-like [K13578; EC 2.7.11.30]
- sax (124177229): activin receptor type-1 isoform X1 [K04675; EC 2.7.11.30]
- fra (124180311): neogenin isoform X1 [K06766]
- babo (124176220): TGF-beta receptor type-1 isoform X1 [K04674; EC 2.7.11.30]
- put (124188143): activin receptor type-2A isoform X1 [K13596; EC 2.7.11.30]
- Mad (124178461): protein mothers against dpp [K04676]
- Smox (124181468): mothers against decapentaplegic homolog 3 [K23605]
- Med (124184855): mothers against decapentaplegic homolog 4 isoform X1 [K04501]
- Dad (124179714): mothers against decapentaplegic homolog 2 [K04677]
- Smurf (124185935): E3 ubiquitin-protein ligase SMURF2 [K04678; EC 2.3.2.26]
- 124184195: RING-box protein 1A [K03868; EC 2.3.2.32]
- 124184196: RING-box protein 1-like [K03868; EC 2.3.2.32]
- Cul1 (124181626): cullin-1 isoform X1 [K03347]
- 124178278: S-phase kinase-associated protein 1-like [K03094]
- SkpA (124185742): S-phase kinase-associated protein 1 [K03094]
- rl (124178761): mitogen-activated protein kinase 1 isoform X1 [K04371; EC 2.7.11.24]
- 124177125: transmembrane protein 53 [K28359]
- l(2)k09913 (124185674): uncharacterized protein LOC124185674 [K28359]
- Rho1 (124184023): ras-like GTP-binding protein Rho1 isoform X1 [K04513]
- 124176135: rho-associated protein kinase 2 isoform X1 [K04514; EC 2.7.11.39]
- Pp2A-29B (124176975): serine/threonine-protein phosphatase 2A 65 kDa regulatory subunit [K03456]
- mts (124178708): serine/threonine-protein phosphatase 2A catalytic subunit beta isoform [K04382; EC 3.1.3.16]
- S6k (124184054): ribosomal protein S6 kinase beta-1 [K04688; EC 2.7.11.1]
- 124182199: retinoblastoma-like protein 1 isoform X1 [K04681]
- 124182244: transcription factor E2F4-like isoform X1 [K04682]
- Dp (124175711): transcription factor Dp-1 isoform X1 [K04683]
- 124184418: CREB-binding protein-like isoform X1 [K04498; EC 2.3.1.48]
- Sin3A (124179654): paired amphipathic helix protein Sin3b isoform X1 [K11644]
- HDAC1 (124179652): histone deacetylase HDAC1 [K06067; EC 3.5.1.98]
- 124174374: homeobox protein TGIF2-like isoform X1 [K19383]
